L-lysine biosynthesis via DAP pathway in Elstera litoralis

Class: Amino-acid biosynthesis. Proteins placed by automatic annotation (unreviewed entries).

Sub-pathway: (S)-tetrahydrodipicolinate from L-aspartate
Step 1 of 4: aspartate kinase (EC 2.7.2.4). Genes: VZ95_03370 (A0A0F3IVV9)
  L-aspartate + ATP = 4-phospho-L-aspartate + ADP [RHEA:23776]
Step 2 of 4: aspartate-semialdehyde dehydrogenase (EC 1.2.1.11). Genes: VZ95_18095 (A0A0F3IP44)
  L-aspartate 4-semialdehyde + phosphate + NADP(+) = 4-phospho-L-aspartate + NADPH + H(+) [RHEA:24284]
Step 3 of 4: 4-hydroxy-tetrahydrodipicolinate synthase (EC 4.3.3.7). Genes: dapA (VZ95_05215, A0A0F3IV07)
  L-aspartate 4-semialdehyde + pyruvate = (2S,4S)-4-hydroxy-2,3,4,5-tetrahydrodipicolinate + H2O + H(+) [RHEA:34171]
Step 4 of 4: 4-hydroxy-tetrahydrodipicolinate reductase (EC 1.17.1.8). Genes: dapB (VZ95_04585, A0A0F3IUQ3)
  (S)-2,3,4,5-tetrahydrodipicolinate + NADP(+) + H2O = (2S,4S)-4-hydroxy-2,3,4,5-tetrahydrodipicolinate + NADPH + H(+) [RHEA:35331]
  (S)-2,3,4,5-tetrahydrodipicolinate + NAD(+) + H2O = (2S,4S)-4-hydroxy-2,3,4,5-tetrahydrodipicolinate + NADH + H(+) [RHEA:35323]

Sub-pathway: LL-2,6-diaminopimelate from (S)-tetrahydrodipicolinate (succinylase route)
Step 1 of 3: 2,3,4,5-tetrahydropyridine-2,6-dicarboxylate N-succinyltransferase (EC 2.3.1.117). Genes: dapD (VZ95_14415, A0A0F3IQR6)
  (S)-2,3,4,5-tetrahydrodipicolinate + succinyl-CoA + H2O = (S)-2-succinylamino-6-oxoheptanedioate + CoA [RHEA:17325]
Step 3 of 3: succinyl-diaminopimelate desuccinylase (EC 3.5.1.18). Genes: dapE (VZ95_14410, A0A0F3IQF8)
  N-succinyl-(2S,6S)-2,6-diaminopimelate + H2O = (2S,6S)-2,6-diaminopimelate + succinate [RHEA:22608]

Sub-pathway: DL-2,6-diaminopimelate from LL-2,6-diaminopimelate
Step 1 of 1: diaminopimelate epimerase (EC 5.1.1.7). Genes: dapF (VZ95_03405, A0A0F3IV97)
  (2S,6S)-2,6-diaminopimelate = meso-2,6-diaminopimelate [RHEA:15393]

Sub-pathway: L-lysine from DL-2,6-diaminopimelate
Step 1 of 1: diaminopimelate decarboxylase (EC 4.1.1.20). Genes: lysA (VZ95_06600, A0A0F3IU06)
  meso-2,6-diaminopimelate + H(+) = L-lysine + CO2 [RHEA:15101]
